EMBL GEMs Nitrosomonas oligotropha Nm75: genome-scale metabolic model of Nitrosomonas oligotropha Nm75
Built automatically with CarveMe from the RefSeq genome (Machado et al. 2018, PMID 30192979).

The model has 1344 reactions, 1024 metabolites and 589 genes. Metabolites by compartment: cytosol 723, periplasm 167, extracellular space 134.
The model file names no subsystems; reactions are grouped by the subsystem or pathway that their identifiers have in BiGG, VMH, KEGG or MetaCyc, so a group may be only a fragment of its pathway.

Subsystems (reactions, genes):
- Exchange and demand reactions: 136, 0
- Cofactor and Prosthetic Group Biosynthesis: 121, 94
- Glycerophospholipid metabolism: 116, 15
- Cell Envelope Biosynthesis: 113, 39
- Transport, Inner Membrane: 80, 33
- Nucleotide Salvage Pathway: 71, 50
- Transport, Outer Membrane Porin: 63, 4
- Membrane Lipid Metabolism: 49, 18
- Alternate Carbon Metabolism: 45, 38
- Transport: 41, 27
- Inorganic Ion Transport and Metabolism: 33, 29
- Murein Recycling: 27, 22
- Purine and Pyrimidine Biosynthesis: 25, 23
- Transport, Outer Membrane: 24, 14
- Arginine and proline metabolism: 23, 21
- Transport, extracellular: 22, 8
- Glycolysis / Gluconeogenesis: 19, 25
- Tyrosine, Tryptophan, and Phenylalanine Metabolism: 19, 19
- Oxidative Phosphorylation: 17, 21
- Valine, leucine, and isoleucine metabolism: 15, 10
- Threonine and Lysine Metabolism: 13, 14
- Methionine Metabolism: 12, 13
- Citric Acid Cycle: 11, 17
- Histidine metabolism: 11, 12
- Folate Metabolism: 11, 9
- Murein Biosynthesis: 11, 7
- PHAs Metabolism: 10, 1
- Cysteine Metabolism: 10, 13
- Membrane Metabolism: 10, 1
- Reactions with no subsystem: 9, 6
- Pentose phosphate pathway: 9, 9
- Glycine and Serine Metabolism: 8, 12
- Pyruvate metabolism: 7, 5
- Alanine and Aspartate Metabolism: 6, 6
- Nitrogen metabolism: 6, 3
- Lysine metabolism: 6, 3
- Fatty acid activation: 6, 2
- Methylglyoxal Metabolism: 5, 4
- Energy Metabolism: 5, 2
- Vitamins and Cofactor Biosynthesis: 5, 3
- 4 hydroxyphenylacetate catabolism: 4, 1
- Glycine, serine and threonine metabolism: 4, 1
- Aromatic Compound degradation: 4, 1
- Fatty Acid Metabolism: 4, 0
- Glyoxylate and dicarboxylate metabolism: 4, 5
- Anaplerotic Reactions: 4, 4
- TCA cycle: 3, 3
- Purine metabolism: 3, 0
- Folate biosynthesis: 3, 1
- Glutamate metabolism: 3, 2
- Glycine, serine, alanine, and threonine metabolism: 3, 2
- Amino acids and related molecules: 3, 2
- Lipids: 2, 1
- Fatty Acid Degradation: 2, 2
- Purine synthesis: 2, 1
- Amino Acid Metabolism: 2, 3
- Carbohydrates and related molecules: 2, 1
- Sulfur metabolism: 2, 1
- Respiratory chain: 2, 0
- Other Amino Acid Metabolism: 2, 2
- Nucleotide Metabolism: 2, 2
- cyanophycin metabolism: 2, 1
- Pyrimidine metabolism: 2, 2
- Glycerolipid metabolism: 2, 2
- Riboflavin metabolism: 2, 2
- Central Metabolism: 2, 1
- Putative Transporters: 2, 1
- Calvin cycle/Pentose phosphate pathway: 2, 1
- Glutathione metabolism: 2, 1
- NAD Metabolism: 2, 3
- Biomass and maintenance functions: 2, 3
- Gluconeogenesis: 2, 2
- Respiration: 2, 2
- Aromatic Compounds Degradation, B Ketoadipate pathway: 1, 0
- Benzoate degradation: 1, 1
- Tyrosine metabolism: 1, 0
- Aminosugars metabolism: 1, 0
- Nucleotides and nucleic acids: 1, 0
- Coenzymes and prosthetic groups: 1, 1
- Purine metabolism (De novo): 1, 2
- Stickland Reaction: 1, 1
- 1 2 Propanediol Catabolism: 1, 1
- Redox Metabolism: 1, 1
- ROS Detoxification: 1, 1
- Transport, ABC system: 1, 0
- Alternate Carbon and Nitrogen source, Amines and Polyamines Metabolism: 1, 0
- Fructose and mannose metabolism: 1, 2
- Mannan Metabolism: 1, 0
- Butanoate metabolism: 1, 1
- Polyprenyl Metabolism: 1, 1
- Inositol phosphate metabolism: 1, 0
- Other: 1, 0
- Nitrite metabolism: 1, 1
- Aromatic Acid Breakdown: 1, 1
- Propanoate metabolism: 1, 0
- Alternate Carbon source: 1, 0
- Carbon fixation: 1, 2
- Pentose and glucuronate interconversions: 1, 0
- Nucleotides: 1, 2
- Cofactor and Prosthetic Group Metabolism: 1, 3
- Thiamine metabolism: 1, 0
- Tryptophan metabolism: 1, 1
- UREA CYCLE: 1, 7

Biomass reaction Biomass reaction: 0.000215957 10-Formyltetrahydrofolate + 0.497466 L-Alanine + 0.000215957 S-Adenosyl-L-methionine + 0.286451 L-Arginine + 0.233442 L-Asparagine + 0.233442 L-Aspartate + 52.4155 ATP + 0.00504062 Calcium + 0.00504062 Chloride + 0.000557809 Coenzyme A + 9.68419e-05 Co2+ + 0.129292 CTP + 0.000686609 Cu2+ + 0.0886878 L-Cysteine + 0.0253397 DATP + 0.0261638 DCTP + 0.0261638 DGTP + 0.0253397 DTTP + 0.000215957 Flavin adenine dinucleotide oxidized + 0.00650293 Fe2+ + 0.00756142 Fe3+ + 0.254849 L-Glutamine + 0.254849 L-Glutamate + 0.59329 Glycine + 0.208303 GTP + 47.0666 H2O + 0.0917461 L-Histidine + 0.281354 L-Isoleucine + 0.189029 Potassium + 0.436303 L-Leucine + 0.332324 L-Lysine + 0.148832 L-Methionine + 0.00840103 Magnesium + 0.000215957 5,10-Methylenetetrahydrofolate + 0.000669178 Mn2+ + 9.68419e-05 Menaquinol 8 + 0.00177318 Nicotinamide adenine dinucleotide + 0.000432883 Nicotinamide adenine dinucleotide phosphate + 0.179414 L-Phenylalanine + 0.214074 L-Proline + 0.000215957 Pyridoxal 5'-phosphate + 0.000215957 Riboflavin + 0.208977 L-Serine + 0.004201 Sulfate + 0.000215957 5,6,7,8-Tetrahydrofolate + 0.000215957 Thiamine diphosphate + 0.245675 L-Threonine + 0.0550478 L-Tryptophan + 0.133541 L-Tyrosine + 0.0968419 Undecaprenyl-diphospho-N-acetylmuramoyl-(N-acetylglucosamine)-L-ala-D-glu-meso-2,6-diaminopimeloyl-D-ala-D-ala + 0.139553 UTP + 0.409798 L-Valine + 0.000330231 Zinc => 52.2462 ADP + 52.2462 H+ + 52.242 Phosphate + 0.749462 Diphosphate